One subsystem of AGORA2 Bifidobacterium adolescentis ERR2230153, a genome-scale metabolic model of Bifidobacterium adolescentis ERR2230153, version 2.01: 19 reactions and 17 genes.

reaction | equation | compartment | EC | gene rule | PMID
Deoxyribokinase | ATP + 2-deoxy-D-ribose => 2-deoxy-D-ribose 5-phosphate(2-) + ADP + proton | cytosol | 2.7.1.15 | ERR2230153.contigs.RAST.CDS.294 | -
Sedoheptulose 1,7-bisphosphate D-glyceraldehyde-3-phosphate-lyase | Sedoheptulose 1,7-bisphosphate <=> Dihydroxyacetone phosphate + D-Erythrose 4-phosphate | cytosol | 4.1.2.13 | ERR2230153.contigs.RAST.CDS.464 | -
Transaldolase | Glyceraldehyde 3-phosphate + Sedoheptulose 7-phosphate <=> D-Erythrose 4-phosphate + D-Fructose 6-phosphate | cytosol | 2.2.1.2 | ERR2230153.contigs.RAST.CDS.1648 | -
Transketolase | D-Erythrose 4-phosphate + D-xylulose 5-phosphate(2-) <=> D-Fructose 6-phosphate + Glyceraldehyde 3-phosphate | cytosol | 2.2.1.1 | ERR2230153.contigs.RAST.CDS.1647 | -
Transketolase | alpha-D-Ribose 5-phosphate + D-xylulose 5-phosphate(2-) <=> Glyceraldehyde 3-phosphate + Sedoheptulose 7-phosphate | cytosol | 2.2.1.1 | ERR2230153.contigs.RAST.CDS.1647 | -
beta-D-Glucose-6-phosphateNADP+ 1-oxoreductase | beta-D-glucose 6-phosphate + Nicotinamide adenine dinucleotide phosphate <=> 6-phospho-D-glucono-1,5-lactone + proton + Nicotinamide adenine dinucleotide phosphate - reduced | cytosol | 1.1.1.49 | ERR2230153.contigs.RAST.CDS.1437 | -
6-Phosphogluconolactonase | 6-phospho-D-glucono-1,5-lactone + Water => 6-Phospho-D-gluconate + proton | cytosol | 3.1.1.31 | ERR2230153.contigs.RAST.CDS.1435 | -
Phosphogluconate Dehydrogenase | 6-Phospho-D-gluconate + Nicotinamide adenine dinucleotide phosphate => Carbon dioxide + Nicotinamide adenine dinucleotide phosphate - reduced + D-ribulose 5-phosphate(2-) | cytosol | 1.1.1.351, 1.1.1.44 | ERR2230153.contigs.RAST.CDS.1434 or ERR2230153.contigs.RAST.CDS.641 | -
Ribulose 5-Phosphate 3-Epimerase | D-ribulose 5-phosphate(2-) <=> D-xylulose 5-phosphate(2-) | cytosol | 5.1.3.1 | ERR2230153.contigs.RAST.CDS.1607 or ERR2230153.contigs.RAST.CDS.756 | -
D-Xylulose 5-phosphate D-glyceraldehyde-3-phosphate-lyase | hydrogenphosphate + D-xylulose 5-phosphate(2-) => Acetyl phosphate + Glyceraldehyde 3-phosphate + Water | cytosol | 4.1.2.22 | ERR2230153.contigs.RAST.CDS.1496 | -
Ribose-5-Phosphate Isomerase | alpha-D-Ribose 5-phosphate <=> D-ribulose 5-phosphate(2-) | cytosol | 5.3.1.6 | ERR2230153.contigs.RAST.CDS.1119 | -
phosphogluconate dehydrogenase, NAD-dependent | 6-Phospho-D-gluconate + Nicotinamide adenine dinucleotide => Carbon dioxide + Nicotinamide adenine dinucleotide - reduced + D-ribulose 5-phosphate(2-) | cytosol | - | ERR2230153.contigs.RAST.CDS.641 or ERR2230153.contigs.RAST.CDS.1434 | -
glucose 6-phosphate dehydrogenase | D-Glucose 6-phosphate + Nicotinamide adenine dinucleotide phosphate => 6-phospho-D-glucono-1,5-lactone + proton + Nicotinamide adenine dinucleotide phosphate - reduced | cytosol | - | ERR2230153.contigs.RAST.CDS.1437 | -
gluconokinase | ATP + D-gluconate => 6-Phospho-D-gluconate + ADP + proton | cytosol | 2.7.1.12 | ERR2230153.contigs.RAST.CDS.643 | -
Ribokinase | ATP + D-ribose => ADP + proton + alpha-D-Ribose 5-phosphate | cytosol | 2.7.1.15 | ERR2230153.contigs.RAST.CDS.294 | -
Phosphoribosylpyrophosphate Synthetase | ATP + alpha-D-Ribose 5-phosphate <=> AMP + proton + 5-Phospho-alpha-D-ribose 1-diphosphate | cytosol | 2.7.6.1 | ERR2230153.contigs.RAST.CDS.1722 or ERR2230153.contigs.RAST.CDS.295 | -
D-Ribulokinase | ATP + D-ribulose => ADP + proton + D-ribulose 5-phosphate(2-) | cytosol | 2.7.1.47 | ERR2230153.contigs.RAST.CDS.360 | -
L-ribulokinase (L-ribulose) | ATP + L-Ribulose => ADP + proton + L-Ribulose 5-phosphate | cytosol | 2.7.1.16 | ERR2230153.contigs.RAST.CDS.360 | -
Xylulokinase | ATP + D-xylulose => ADP + proton + D-xylulose 5-phosphate(2-) | cytosol | 2.7.1.17 | ERR2230153.contigs.RAST.CDS.1185 | -

Genes: ERR2230153.contigs.RAST.CDS.294, ERR2230153.contigs.RAST.CDS.464, ERR2230153.contigs.RAST.CDS.1437, ERR2230153.contigs.RAST.CDS.1434, ERR2230153.contigs.RAST.CDS.641, ERR2230153.contigs.RAST.CDS.643, ERR2230153.contigs.RAST.CDS.1435, ERR2230153.contigs.RAST.CDS.1722, ERR2230153.contigs.RAST.CDS.295, ERR2230153.contigs.RAST.CDS.360, ERR2230153.contigs.RAST.CDS.1607, ERR2230153.contigs.RAST.CDS.756, ERR2230153.contigs.RAST.CDS.1119, ERR2230153.contigs.RAST.CDS.1648, ERR2230153.contigs.RAST.CDS.1647, ERR2230153.contigs.RAST.CDS.1496, ERR2230153.contigs.RAST.CDS.1185

Subsystem: Pentose phosphate pathway